Lactobacillus iners NVM020S14

Carbohydrate-active enzymes of this genome, by CAZy family (locus or protein name [GenBank protein]).
Taxonomy ID: 147802
Lineage: cellular organisms; Bacteria; Bacillati; Bacillota; Bacilli; Lactobacillales; Lactobacillaceae; Lactobacillus
Glycoside Hydrolases (GH) in 17 proteins; GlycosylTransferases (GT) in 11 proteins; Carbohydrate Esterases (CE) in 1 proteins; Carbohydrate-Binding Modules (CBM) in 5 proteins

GH1
  ACR72Y_01390 (LacG) [XXH47661.1]
GH4
  ACR72Y_00730 [XXH47577.1]
GH13
  ACR72Y_03805 (PulA) [XXH46930.1]
  ACR72Y_03780 (PulA) [XXH46926.1]
  ACR72Y_02450 [XXH47858.1]
  ACR72Y_00395 [XXH47512.1]
  ACR72Y_01370 [XXH47657.1]
GH23
  ACR72Y_04540 [XXH47064.1]
GH25
  ACR72Y_02405 [XXH47849.1]
  ACR72Y_05550 [XXH47243.1]
GH31
  ACR72Y_01175 [XXH47620.1]
GH31+CBM32
  ACR72Y_06340 [XXH47392.1]
GH65
  ACR72Y_00405 [XXH47514.1]
GH73
  ACR72Y_05105 [XXH47162.1]
  ACR72Y_05555 [XXH47244.1]
GT2
  ACR72Y_06415 [XXH47406.1]
GT4
  ACR72Y_05145 [XXH47169.1]
  ACR72Y_00980 [XXH47594.1]
  ACR72Y_00985 [XXH47595.1]
GT26
  ACR72Y_05150 [XXH47170.1]
GT28
  ACR72Y_04355 (MurG) [XXH47034.1]
GT32
  ACR72Y_05140 [XXH47168.1]
GT51
  ACR72Y_01200 [XXH47625.1]
  ACR72Y_03520 [XXH46875.1]
GT119
  ACR72Y_03120 [XXH47967.1]
  ACR72Y_04590 [XXH47073.1]
CE9
  ACR72Y_06335 (NagA) [XXH47391.1]
CBM34+GH13
  ACR72Y_00400 [XXH47513.1]
CBM41+CBM41+GH13
  ACR72Y_01270 (PulA) [XXH47637.1]
CBM51+CBM32
  ACR72Y_05940 [XXH47314.1]